Protoporphyrin-IX biosynthesis in Natronococcus occultus SP4

Class: Porphyrin-containing compound metabolism. Proteins placed by automatic annotation (unreviewed entries).

Sub-pathway: 5-aminolevulinate from L-glutamyl-tRNA(Glu)
Step 1 of 2: glutamyl-tRNA reductase (EC 1.2.1.70). Genes: hemA (Natoc_2034, L0JZW1)
  (S)-4-amino-5-oxopentanoate + tRNA(Glu) + NADP(+) = L-glutamyl-tRNA(Glu) + NADPH + H(+) [RHEA:12344]
Step 2 of 2: glutamate-1-semialdehyde 2,1-aminomutase (EC 5.4.3.8). Genes: hemL (Natoc_3984, L0K2Z6)
  (S)-4-amino-5-oxopentanoate = 5-aminolevulinate [RHEA:14265]

Sub-pathway: coproporphyrinogen-III from 5-aminolevulinate
Step 1 of 4: porphobilinogen synthase (EC 4.2.1.24). Genes: Natoc_3982 (L0K551)
  2 5-aminolevulinate = porphobilinogen + 2 H2O + H(+) [RHEA:24064]
Step 4 of 4: uroporphyrinogen decarboxylase (EC 4.1.1.37). Genes: hemE (Natoc_3688, L0K5L2)
  uroporphyrinogen III + 4 H(+) = coproporphyrinogen III + 4 CO2 [RHEA:19865]
